Methionine salvage pathway

Organism: Medicago truncatula
Source: Plant Reactome R-MTR-1119624; GO: L-methionine salvage (GO:0071267)

Inferred computationally, by protein orthology, from the curated rice pathway; names of forms and residue numbers follow that pathway's proteins.

Part of: Amino acid metabolism

Steps, following the curated links (steps without a link are placed after those that make their inputs):

(1) Methionine adenosyltransferase
L-Met + ATP + H2O → AdoMet + Pi + PPi
Compartment: cytosol
Enzyme or catalyst: LOC11435308, methionine adenosyltransferase activity (EC 2.5.1.6)
Where:
  L-Met = L-methionine zwitterion
  AdoMet = S-adenosyl-L-methionine zwitterion
Follows, from another pathway: 5-methyltetrahydropteroyltriglutamate--homocysteine S-methyltransferase (in S-adenosyl-L-methionine cycle)
Followed by: step 2

(2) 1-aminocyclopropane-1-carboxylate synthase
AdoMet → 5'-methylthioadenosine + 1-aminocyclopropane-1-carboxylate
Compartment: cytosol
Enzyme or catalyst: aminocyclopropane carboxylate synthetase, 1-aminocyclopropane-1-carboxylate synthase activity (EC 4.4.1.14)
Where:
  5'-methylthioadenosine = 5'-S-methyl-5'-thioadenosine
  1-aminocyclopropane-1-carboxylate = 1-aminocyclopropanecarboxylic acid
  aminocyclopropane carboxylate synthetase = any of Homologues of aminocyclopropane carboxylate synthase (LOC_OS04G48850.1), Homologues of aminocyclopropane carboxylase synthase (LOC_OS01G09700.1), Homologues of aminocyclopropane carboxylase synthase (LOC_OS03G51740.1)
  Homologues of aminocyclopropane carboxylate synthase (LOC_OS04G48850.1) = any of LOC25500828, LOC11426537
  Homologues of aminocyclopropane carboxylase synthase (LOC_OS01G09700.1) = any of LOC25502257, LOC11435609, LOC11412189
  Homologues of aminocyclopropane carboxylase synthase (LOC_OS03G51740.1) = any of LOC25493538, LOC25490003, LOC11419695
Followed by: step 3
Leads on, in another pathway, to: 1-aminocyclopropane-1-carboxylate oxidase (in Ethylene biosynthesis from methionine)

(3) Methylthioadenosine nucleosidase
5'-methylthioadenosine + H2O → 5-methylthioribose + Ade
Compartment: cytosol
Enzyme or catalyst: LOC11418454, methylthioadenosine nucleosidase activity (EC 3.2.2.16)
Where:
  5-methylthioribose = S-methyl-5-thio-D-ribose
  Ade = adenine

(4) 5-methylthioribose-1-phosphate isomerase
5-methylthioribose-1-phosphate → 5-methylthioribulose-1-phosphate
Compartment: cytosol
Enzyme or catalyst: LOC11438158, S-methyl-5-thioribose-1-phosphate isomerase activity (EC 5.3.1.23)
Where:
  5-methylthioribose-1-phosphate = S-methyl-5-thio-alpha-D-ribose 1-phosphate
  5-methylthioribulose-1-phosphate = S-methyl-5-thio-D-ribulose 1-phosphate

Participating genes (11): LOC11412189, LOC11418454, LOC11419695, LOC11426537, LOC11435308, LOC11435609, LOC11438158, LOC25490003, LOC25493538, LOC25500828, LOC25502257